Alpha-ribazole biosynthesis in Litchfieldella anticariensis FP35 = DSM 16096

Class: Nucleoside biosynthesis. Proteins placed by automatic annotation (unreviewed entries).

Sub-pathway: alpha-ribazole from 5,6-dimethylbenzimidazole
Step 1 of 2: nicotinate-nucleotide--dimethylbenzimidazole phosphoribosyltransferase (EC 2.4.2.21). Genes: cobT (L861_06185, S2L735)
  5,6-dimethylbenzimidazole + nicotinate beta-D-ribonucleotide = alpha-ribazole 5'-phosphate + nicotinate + H(+) [RHEA:11196]
